Nicotinate and nicotinamide metabolism - Paraburkholderia kirstenboschensis
KEGG pathway pkf00760
Organism: Paraburkholderia kirstenboschensis (Prokaryotes > Bacteria > Betaproteobacteria > Paraburkholderia)
Genes are placed on KEGG's reference pathway by orthology. The organism may not use every step.
Class: Metabolism > Metabolism of cofactors and vitamins

[NAD biosynthesis, aspartate => quinolinate => NAD (module M00115, complete in this genome)]
1. L-Aspartate => Iminoaspartate. L-Aspartate + Oxygen <=> Iminoaspartate + Hydrogen peroxide (R00481, EC 1.4.3.16). Catalysed by L-aspartate oxidase: nadB (RW095_31315).
2. Iminoaspartate => Quinolinate. Quinolinate + 2 H2O + Orthophosphate <=> Iminoaspartate + Glycerone phosphate (R04292, EC 2.5.1.72). Catalysed by quinolinate synthase: nadA (RW095_31325).
3. Quinolinate => Nicotinate D-ribonucleotide. Nicotinate D-ribonucleotide + Diphosphate + CO2 <=> Quinolinate + 5-Phospho-alpha-D-ribose 1-diphosphate (R03348, EC 2.4.2.19). Catalysed by nicotinate-nucleotide pyrophosphorylase (carboxylating): nadC (RW095_31320).
4. Nicotinate D-ribonucleotide <=> Deamino-NAD+. ATP + Nicotinate D-ribonucleotide <=> Diphosphate + Deamino-NAD+ (R03005, EC 2.7.7.18). Catalysed by nicotinate-nucleotide adenylyltransferase: RW095_40640.
5. Deamino-NAD+ => NAD+. ATP + Deamino-NAD+ + Ammonia <=> AMP + Diphosphate + NAD+ (R00189, EC 6.3.1.5). Catalysed by NAD+ synthase: nadE (RW095_09790). Alternatively: ATP + Deamino-NAD+ + L-Glutamine + H2O <=> AMP + Diphosphate + NAD+ + L-Glutamate (R00257, EC 6.3.5.1). Catalysed by NAD+ synthase (glutamine-hydrolysing): RW095_39895, RW095_10550.

[Further reactions]
  Nicotinate => 6-Hydroxynicotinate. Nicotinate + H2O + 2 Ferricytochrome <=> 6-Hydroxynicotinate + 2 Ferrocytochrome + 2 H+ (R09473, EC 1.17.2.1). Catalysed by nicotinate dehydrogenase subunit A: RW095_17630, RW095_10260; nicotinate dehydrogenase subunit B: RW095_17635, RW095_10265.
  Maleic acid <=> Fumarate (R01087, EC 5.2.1.1). Catalysed by maleate isomerase: RW095_04930, RW095_07175, RW095_07335.
  Succinate semialdehyde => Succinate. Succinate semialdehyde + NAD+ + H2O <=> Succinate + NADH + H+ (R00713, EC 1.2.1.16). Catalysed by succinate-semialdehyde dehydrogenase / glutarate-semialdehyde dehydrogenase: RW095_15460, RW095_15855, RW095_19690, RW095_00890, RW095_24605, RW095_28765, gabD (RW095_11205), RW095_12370.
  Succinate semialdehyde => Succinate. Succinate semialdehyde + NADP+ + H2O <=> Succinate + NADPH + H+ (R00714, EC 1.2.1.16, 1.2.1.79). Catalysed by succinate-semialdehyde dehydrogenase / glutarate-semialdehyde dehydrogenase: RW095_15460, RW095_15855, RW095_19690, RW095_00890, RW095_24605, RW095_28765, gabD, RW095_12370.
  6-Hydroxynicotinate => 6-Oxo-1,4,5,6-tetrahydronicotinate. 6-Hydroxynicotinate + Reduced ferredoxin <=> 6-Oxo-1,4,5,6-tetrahydronicotinate + Oxidized ferredoxin (R03164, EC 1.3.7.1). Catalysed by 6-hydroxynicotinate reductase: RW095_17590.
  6-Oxo-1,4,5,6-tetrahydronicotinate => 2-Formylglutarate. 6-Oxo-1,4,5,6-tetrahydronicotinate + 2 H2O <=> 2-Formylglutarate + Ammonia (R07984, EC 3.5.2.18). Catalysed by enamidase: RW095_17625.
  Nicotinate D-ribonucleotide <=> Nicotinate. Nicotinate D-ribonucleotide + Diphosphate + ADP + Orthophosphate <=> Nicotinate + 5-Phospho-alpha-D-ribose 1-diphosphate + ATP + H2O + H+ (R01724, EC 6.3.4.21). Catalysed by nicotinate phosphoribosyltransferase: pncB (RW095_23680).
  Nicotinate D-ribonucleotide => Nicotinate D-ribonucleoside. Nicotinate D-ribonucleotide + H2O <=> Nicotinate D-ribonucleoside + Orthophosphate (R03346, EC 3.1.3.5). Catalysed by 5'-nucleotidase: RW095_37150; 5'/3'-nucleotidase: surE (RW095_27370).
  Nicotinamide D-ribonucleotide <=> NAD+. ATP + Nicotinamide D-ribonucleotide <=> Diphosphate + NAD+ (R00137, EC 2.7.7.18). Catalysed by nicotinate-nucleotide adenylyltransferase: RW095_40640.
  NAD+ => NADP+. ATP + NAD+ <=> ADP + NADP+ (R00104, EC 2.7.1.23). Catalysed by NAD+ kinase: RW095_37600.
  NAD+ <=> NADP+. NADPH + NAD+ + H+ <=> NADP+ + NADH + H+ (R13176, EC 7.1.1.1). Catalysed by proton-translocating NAD(P)+ transhydrogenase subunit alpha: RW095_00990, RW095_00995, RW095_08010, RW095_37385, RW095_37390; proton-translocating NAD(P)+ transhydrogenase subunit beta: RW095_01000, pntB (RW095_08015), RW095_37395, RW095_12080.
  Nicotinamide D-ribonucleotide <=> Nicotinamide. Nicotinamide D-ribonucleotide + Diphosphate <=> Nicotinamide + 5-Phospho-alpha-D-ribose 1-diphosphate (R01271, EC 2.4.2.12). Catalysed by nicotinamide phosphoribosyltransferase: RW095_20905.
  Nicotinamide D-ribonucleotide => Nicotinate D-ribonucleotide. Nicotinamide D-ribonucleotide + H2O <=> Nicotinate D-ribonucleotide + Ammonia (R02322, EC 3.5.1.42). Catalysed by nicotinamide-nucleotide amidase: RW095_10545, RW095_32635.
  Nicotinamide D-ribonucleotide => Nicotinamide-beta-riboside. Nicotinamide D-ribonucleotide + H2O <=> Nicotinamide-beta-riboside + Orthophosphate (R02323, EC 3.1.3.5). Catalysed by 5'-nucleotidase: RW095_37150; 5'/3'-nucleotidase: surE.

[Modules complete in this genome]
  NAD biosynthesis, aspartate => quinolinate => NAD (M00115)
